A KEGG organism pathway
Organism: Chlamydia abortus AB7 (Prokaryotes > Bacteria > Chlamydiota > Chlamydia)
Genes are placed on KEGG's reference pathway by orthology. The organism may not use every step.

[Interactions and regulation (reference wiring, genes placed by orthology)]
- lpxA activates KDO2-lipid A.

[Genes]
- AB7_4081: probable N-acetylmuramoyl-L-alanine amidase [K01448; EC 3.5.1.28]
- AB7_8341: putative heat shock-related exported protease [K04771; EC 3.4.21.107]
- lpxA (AB7_1011): putative udp-n-acetylglucosamine acyltransferase [K00677; EC 2.3.1.129]

The pathway described above: Cationic antimicrobial peptide (CAMP) resistance - Chlamydia abortus AB7
KEGG pathway cabo01503
Class: Human Diseases > Drug resistance: antimicrobial

Cationic antimicrobial peptides (CAMPs) play an important role in host defense against microbial infection and are key components of the innate immune response. These are found among all classes of life ranging from prokaryotes to humans. In addition to the natural peptides, thousands of synthetic variants have been produced. CAMPs weaken the integrity of the bacterial inner and outer membranes and subsequently kill bacterial cells. On the other hand, bacteria have developed a number of mechanisms against CAMPs. These resistance mechanisms include decreased affinity to CAMPs by substitution of anionic cell surface constituents with cationic molecules; biosynthesis and crosslinking of cell envelope components; external trapping mechanisms that bind or neutralize the CAMPs by direct secretion of proteins, or the release of CAMPs binding molecules from the host cell surface; membrane efflux pumps; and production of peptidases.
